Organism: Chlamydomonas reinhardtii
Source: MapMan bin assignment (MapMan 3, JGI v5.5)

Protein family (5):
- CHLRE_09g390023v5 (uncharacterized protein)
- CHLRE_01g012200v5 (uncharacterized protein)
- CHLRE_07g345050v5 (uncharacterized protein)
- CHLRE_02g104700v5 (uncharacterized protein)
- CHLRE_09g399289v5 (uncharacterized protein)

MapMan bin: development > unspecified;development > squamosa promoter binding like (SPL);RNA > regulation of transcription
Parent bin: development > unspecified;development > squamosa promoter binding like (SPL);RNA
Child terms with annotated genes: development > unspecified;development > squamosa promoter binding like (SPL);RNA > regulation of transcription > squamosa promoter binding protein family (SBP) (5)
